N(7)-methylguanine-tRNA biosynthesis in Acinetobacter genomosp. 33YU

Class: tRNA modification. Proteins placed by automatic annotation (unreviewed entries).

Member: tRNA (guanine(46)-N(7))-methyltransferase (EC 2.1.1.33). Genes: trmB (AC058_00525, A0A1V2V1T6)
  guanosine(46) in tRNA + S-adenosyl-L-methionine = N(7)-methylguanosine(46) in tRNA + S-adenosyl-L-homocysteine [RHEA:42708]
